DTTP biosynthesis in Mycolicibacterium austroafricanum

Class: Pyrimidine metabolism. Proteins placed by automatic annotation (unreviewed entries).

Member: thymidylate synthase (EC 2.1.1.45). Genes: thyA (AELLOGFF_03061, A0A5S9P434)
  dUMP + (6R)-5,10-methylene-5,6,7,8-tetrahydrofolate = 7,8-dihydrofolate + dTMP [RHEA:12104]
Member: thymidylate synthase (FAD) (EC 2.1.1.148). Genes: thyX (AELLOGFF_03069, A0A5S9P4B6)
  dUMP + (6R)-5,10-methylene-5,6,7,8-tetrahydrofolate + NADPH + H(+) = dTMP + (6S)-5,6,7,8-tetrahydrofolate + NADP(+) [RHEA:29043]
